A KEGG organism pathway
Organism: Streptococcus iniae ISNO (Prokaryotes > Bacteria > Bacilli > Streptococcus)
The steps and any description are KEGG's general ones. This genome's genes are matched to them by orthology.

Reactions:
  2-Hydroxymuconate <=> gamma-Oxalocrotonate (R03966, EC 5.3.2.6). Catalysed by 4-oxalocrotonate tautomerase: DW64_04955.
  3-Oxoadipyl-CoA => Succinyl-CoA + Acetyl-CoA. Succinyl-CoA + Acetyl-CoA <=> CoA + 3-Oxoadipyl-CoA (R00829, EC 2.3.1.16). Catalysed by acetyl-CoA acyltransferase: DW64_03385.
  3-Hydroxypimeloyl-CoA => 3-Oxopimeloyl-CoA. 3-Hydroxypimeloyl-CoA + NAD+ <=> 3-Oxopimeloyl-CoA + NADH + H+ (R05305, EC 1.1.1.35). Catalysed by 3-hydroxyacyl-CoA dehydrogenase: DW64_03380.
  3-Oxopimeloyl-CoA => Glutaryl-CoA. 3-Oxopimeloyl-CoA + CoA <=> Glutaryl-CoA + Acetyl-CoA (R05586, EC 2.3.1.16). Catalysed by acetyl-CoA acyltransferase: DW64_03385.
  Glutaryl-CoA => Crotonoyl-CoA. Glutaryl-CoA + Electron-transferring flavoprotein <=> Crotonoyl-CoA + Reduced electron-transferring flavoprotein + CO2 (R02488, EC 1.3.8.6). Catalysed by glutaryl-CoA dehydrogenase: DW64_03370.
  Acetoacetyl-CoA => Acetyl-CoA. 2 Acetyl-CoA <=> CoA + Acetoacetyl-CoA (R00238, EC 2.3.1.16). Catalysed by acetyl-CoA acyltransferase: DW64_03385.
  Glutaconyl-1-CoA => Crotonoyl-CoA. Glutaconyl-1-CoA <=> Crotonoyl-CoA + CO2 (R03028, EC 1.3.8.6, 7.2.4.5). Catalysed by carboxybiotin decarboxylase: DW64_01780; glutaconyl-CoA/methylmalonyl-CoA decarboxylase subunit gamma: DW64_01775.

Name of this pathway: Benzoate degradation - Streptococcus iniae ISNO
KEGG pathway sio00362
Class: Metabolism > Xenobiotics biodegradation and metabolism
